Polypeptide chain elongation in Leishmania tarentolae

Class: Protein biosynthesis. Proteins placed by automatic annotation (unreviewed entries).

Other members. Genes: LtaPh_3605800 (A0A640KUB3)
